Organism: Vibrio gazogenes DSM 21264 = NBRC 103151. Proteins placed by automatic annotation (unreviewed entries).

Sub-pathway: protoheme from protoporphyrin-IX
Step 1 of 1: protoporphyrin ferrochelatase (EC 4.98.1.1); coproporphyrin ferrochelatase (EC 4.99.1.9). Genes: hemH (SAMN02745781_02917, A0A1M5DKE8)
  heme b + 2 H(+) = protoporphyrin IX + Fe(2+) [RHEA:22584]
  Fe-coproporphyrin III + 2 H(+) = coproporphyrin III + Fe(2+) [RHEA:49572]

Not placed at a step:
Other members. Genes: SAMN02745781_02327 (A0A1M5BSD5)

Pathway: protoheme biosynthesis (porphyrin-containing compound metabolism) in Vibrio gazogenes DSM 21264 = NBRC 103151.
